Glutathione metabolism in Geotrichum candidum

Class: Sulfur metabolism. Proteins placed by automatic annotation (unreviewed entries).

Member: glutathione gamma-glutamate hydrolase (EC 3.4.19.13); gamma-glutamyltransferase (EC 2.3.2.2). Genes: BN980_GECA09s00406g (A0A0J9XC32)
  an S-substituted glutathione + H2O = an S-substituted L-cysteinylglycine + L-glutamate [RHEA:59468]
  an N-terminal (5-L-glutamyl)-[peptide] + an alpha-amino acid = 5-L-glutamyl amino acid + an N-terminal L-alpha-aminoacyl-[peptide] [RHEA:23904]
  glutathione + H2O = L-cysteinylglycine + L-glutamate [RHEA:28807]
